Reactions with no subsystem in Marinobacter subterrani JG233
Subsystem of EMBL GEMs Marinobacter subterrani JG233, a genome-scale metabolic model of Marinobacter subterrani JG233. It holds 17 reactions and 13 genes.

reaction | equation | compartment | EC | gene rule | PMID
ALAD_syn: L-alanine dehydrogenase | H+ + NADH + Ammonium + Pyruvate → L-Alanine + H2O + NAD+ | cytosol | 1.4.1.1 | WP_048496598.1 | -
Growth: Biomass reaction | 0.000215957 10-Formyltetrahydrofolate + 0.497466 L-Alanine + 0.000215957 S-Adenosyl-L-methionine + 0.286451 L-Arginine + 0.233442 L-Asparagine + 0.233442 L-Aspartate + 52.4155 ATP + 0.00504062 Calcium + 0.00504062 Chloride + 0.000557809 CoA + 9.68419e-05 Co2+ + 0.129292 CTP + 0.000686609 Cu2+ + 0.0886878 L-Cysteine + 0.0253397 DATP + 0.0261638 DCTP + 0.0261638 DGTP + 0.0253397 DTTP + 0.000215957 FAD + 0.00650293 Fe2+ + 0.00756142 Fe3+ + 0.254849 L-Glutamine + 0.254849 L-Glutamate + 0.59329 Glycine + 0.208303 GTP + 47.0666 H2O + 0.0917461 L-Histidine + 0.281354 L-Isoleucine + 0.189029 Potassium + 0.436303 L-Leucine + 0.332324 L-Lysine + 0.148832 L-Methionine + 0.00840103 Magnesium + 0.000215957 5,10-Methylenetetrahydrofolate + 0.000669178 Mn2+ + 9.68419e-05 Menaquinol 8 + 0.00177318 NAD+ + 0.000432883 NADP+ + 0.179414 L-Phenylalanine + 0.214074 L-Proline + 0.000215957 Pyridoxal 5'-phosphate + 0.000215957 Riboflavin + 0.208977 L-Serine + 0.004201 Sulfate + 0.000215957 5,6,7,8-Tetrahydrofolate + 0.000215957 Thiamine diphosphate + 0.245675 L-Threonine + 0.0550478 L-Tryptophan + 0.133541 L-Tyrosine + 0.0968419 Undecaprenyl-diphospho-N-acetylmuramoyl-(N-acetylglucosamine)-L-ala-D-glu-meso-2,6-diaminopimeloyl-D-ala-D-ala + 0.139553 UTP + 0.409798 L-Valine + 0.000330231 Zinc → 52.2462 ADP + 52.2462 H+ + 52.242 Phosphate + 0.749462 Diphosphate | cytosol | - | - | -
ALCD3: Alcohol dehydrogenase (propanol) | NAD+ + 1-Propanol ⇌ H+ + NADH + Propanal | cytosol | 1.1.1.202 | WP_048494381.1 or WP_048496417.1 | -
ALCD4y: Alcohol dehydrogenase (butanol) NADP depnedent | NADP+ + Butanol → Butanal + H+ + NADPH | cytosol | 1.1.1, 1.1.1.-, 1.1.1.1 | WP_048496012.1 | -
CYSS2 | O-Acetyl-L-serine + Thiosulfate → Acetate + S-Sulfo-L-cysteine | cytosol | 2.5.1.47 | WP_048495302.1 | -
CYSTS_2: Cystathionine b synthase | L-Homocysteine + L-Serine → H2O + L Cystathionine | cytosol | - | - | -
CYSTGL_1: Cystathionine g lyase | H2O + L Cystathionine → 2-Oxobutanoate + L-Cysteine + Ammonium | cytosol | - | WP_048496186.1 | -
ECOAH5_2: 3 hydroxyacyl CoA dehydratase  3 hydroxydodecanoyl CoA | (S)-3-Hydroxydodecanoyl-CoA ⇌ H2O + Trans Dodec 2 enoyl CoA | cytosol | - | WP_048495210.1 | -
GRXR: Glutaredoxin reductase | Glutaredoxin (oxidized) + 2 Reduced glutathione → Glutaredoxin (reduced) + Oxidized glutathione | cytosol | 1.8.4.2 | WP_048495337.1 or WP_048497946.1 | -
GTHPe_1: Glutathione peroxidase | Oxidized glutathione + 2 H2O ⇌ 2 Reduced glutathione + Hydrogen peroxide | extracellular space | - | WP_048494911.1 | -
KAT2: 3-ketoacyl-CoA thiolase | 3-Oxohexanoyl-CoA + CoA → Acetyl-CoA + Butanoyl-CoA | cytosol | 2.3.1.9 | WP_048494468.1 or WP_048495716.1 or WP_082146536.1 | -
HMGCOASi: Hydroxymethylglutaryl CoA synthase (ir) | Acetoacetyl-CoA + Acetyl-CoA + H2O → CoA + H+ + Hydroxymethylglutaryl CoA | cytosol | 2.3.3.10 | - | -
KAT3: 3-ketoacyl-CoA thiolase | 3-Oxooctanoyl-CoA + CoA → Acetyl-CoA + Hexanoyl-CoA (n-C6:0CoA) | cytosol | 2.3.1.9 | WP_048494468.1 or WP_082146536.1 | -
KAT4: 3-ketoacyl-CoA thiolase | 3-Oxodecanoyl-CoA + CoA → Acetyl-CoA + Octanoyl-CoA (n-C8:0CoA) | cytosol | 2.3.1.9 | WP_048494468.1 or WP_082146536.1 | -
KAT5: 3-ketoacyl-CoA thiolase | 3-Oxododecanoyl-CoA + CoA → Acetyl-CoA + Decanoyl-CoA (n-C10:0CoA) | cytosol | 2.3.1.9 | WP_048494468.1 or WP_082146536.1 | -
KAT6: 3-ketoacyl-CoA thiolase | 3-Oxotetradecanoyl-CoA + CoA → Acetyl-CoA + Dodecanoyl-CoA (n-C12:0CoA) | cytosol | 2.3.1.9 | WP_048494468.1 or WP_082146536.1 | -
KAT7: 3-ketoacyl-CoA thiolase | 3-Oxohexadecanoyl-CoA + CoA → Acetyl-CoA + Tetradecanoyl-CoA (n-C14:0CoA) | cytosol | 2.3.1.9 | WP_048494468.1 or WP_082146536.1 | -